Propanoate metabolism - Bartonella kosoy
KEGG pathway bky00640
Organism: Bartonella kosoy (Prokaryotes > Bacteria > Alphaproteobacteria > Bartonella)
Projected from a reference pathway through KEGG orthologs, so not all of it need apply to this organism.
Class: Metabolism > Carbohydrate metabolism

[Reactions]
  (Z)-But-2-ene-1,2,3-tricarboxylate <=> (2S,3R)-3-Hydroxybutane-1,2,3-tricarboxylate. (2S,3R)-3-Hydroxybutane-1,2,3-tricarboxylate <=> (Z)-But-2-ene-1,2,3-tricarboxylate + H2O (R04425, EC 4.2.1.99). Catalysed by aconitate hydratase A / 2-methylisocitrate dehydratase: acnA (D1093_01895).
  Propanoyl-CoA <=> Propionyladenylate. Propionyladenylate + CoA <=> AMP + Propanoyl-CoA (R00926, EC 6.2.1.1). Catalysed by acetyl-CoA synthetase: acs (D1093_00655).
  Propionyladenylate <=> Propanoate. ATP + Propanoate <=> Diphosphate + Propionyladenylate (R01354, EC 6.2.1.1). Catalysed by acetyl-CoA synthetase: acs.
  Enzyme N6-(dihydrolipoyl)lysine => Enzyme N6-(lipoyl)lysine. Enzyme N6-(dihydrolipoyl)lysine + NAD+ <=> Enzyme N6-(lipoyl)lysine + NADH + H+ (R07618, EC 1.8.1.4). Catalysed by dihydrolipoyl dehydrogenase: D1093_01255, lpdA (D1093_05815).
  Acetyl-CoA => Malonyl-CoA. ATP + Acetyl-CoA + HCO3- <=> ADP + Orthophosphate + Malonyl-CoA (R00742, EC 6.4.1.2). Catalysed by acetyl-CoA carboxylase, biotin carboxylase subunit: accC (D1093_06930); acetyl-CoA carboxylase carboxyl transferase subunit alpha: D1093_01180; acetyl-CoA carboxylase carboxyl transferase subunit beta: D1093_01515; acetyl-CoA carboxylase biotin carboxyl carrier protein: D1093_06925.
  Succinate <=> Succinyl-CoA. ATP + Succinate + CoA <=> ADP + Orthophosphate + Succinyl-CoA (R00405, EC 6.2.1.5). Catalysed by succinyl-CoA synthetase alpha subunit: sucD (D1093_01270); succinyl-CoA synthetase beta subunit: sucC (D1093_01275).
